Organism: Prevotella veroralis F0319. Proteins placed by automatic annotation (unreviewed entries).

Member: phosphatidylglycerol--prolipoprotein diacylglyceryl transferase (EC 2.5.1.145). Genes: lgt (HMPREF0973_01421, C9MP83)
  L-cysteinyl-[prolipoprotein] + a 1,2-diacyl-sn-glycero-3-phospho-(1'-sn-glycerol) = an S-1,2-diacyl-sn-glyceryl-L-cysteinyl-[prolipoprotein] + sn-glycerol 1-phosphate + H(+) [RHEA:56712]

Pathway: lipoprotein biosynthesis (diacylglyceryl transfer) (protein modification) in Prevotella veroralis F0319.
